# Valine, leucine and isoleucine biosynthesis - Vibrio crassostreae
KEGG pathway vcra00290
Organism: Vibrio crassostreae (Prokaryotes > Bacteria > other Gammaproteobacteria > Vibrio)
The steps and any description are KEGG's general ones. This genome's genes are matched to them by orthology.
Class: Metabolism > Amino acid metabolism

Valine/isoleucine biosynthesis, pyruvate => valine / 2-oxobutanoate => isoleucine (module M00019, complete in this genome):
(1) Pyruvate => (S)-2-Acetolactate. (S)-2-Acetolactate + CO2 <=> 2 Pyruvate (R00226, EC 2.2.1.6). Catalysed by acetolactate synthase I/II/III large subunit: IS519_08375, IS519_10330; acetolactate synthase I/III small subunit: ilvN (IS519_08370); acetolactate synthase II small subunit: ilvM (IS519_10335).
(2) (S)-2-Acetolactate <=> 3-Hydroxy-3-methyl-2-oxobutanoic acid (R05071, EC 1.1.1.86). Catalysed by ketol-acid reductoisomerase: ilvC (IS519_10150).
(3) 3-Hydroxy-3-methyl-2-oxobutanoic acid <=> (R)-2,3-Dihydroxy-3-methylbutanoate. (R)-2,3-Dihydroxy-3-methylbutanoate + NADP+ <=> 3-Hydroxy-3-methyl-2-oxobutanoic acid + NADPH + H+ (R04440, EC 1.1.1.86). Catalysed by ketol-acid reductoisomerase: ilvC.
* Alternative to steps 2-3: (S)-2-Acetolactate => (R)-2,3-Dihydroxy-3-methylbutanoate. (R)-2,3-Dihydroxy-3-methylbutanoate + NADP+ <=> (S)-2-Acetolactate + NADPH + H+ (R04439, EC 1.1.1.86). Catalysed by ketol-acid reductoisomerase: ilvC.
(4) (R)-2,3-Dihydroxy-3-methylbutanoate => 3-Methyl-2-oxobutanoic acid. (R)-2,3-Dihydroxy-3-methylbutanoate <=> 3-Methyl-2-oxobutanoic acid + H2O (R04441, EC 4.2.1.9). Catalysed by dihydroxy-acid dehydratase: ilvD (IS519_10345).
(5) 3-Methyl-2-oxobutanoic acid => L-Valine. L-Valine + 2-Oxoglutarate <=> 3-Methyl-2-oxobutanoic acid + L-Glutamate (R01214, EC 2.6.1.42). Catalysed by branched-chain amino acid aminotransferase: IS519_10340.
(6) New starting compound: 2-Oxobutanoate => (S)-2-Aceto-2-hydroxybutanoate. Pyruvate + 2-Oxobutanoate <=> (S)-2-Aceto-2-hydroxybutanoate + CO2 (R08648, EC 2.2.1.6). Catalysed by acetolactate synthase I/II/III large subunit: IS519_08375, IS519_10330; acetolactate synthase I/III small subunit: ilvN; acetolactate synthase II small subunit: ilvM.
(7) (S)-2-Aceto-2-hydroxybutanoate <=> (R)-3-Hydroxy-3-methyl-2-oxopentanoate (R05069, EC 1.1.1.86). Catalysed by ketol-acid reductoisomerase: ilvC.
(8) (R)-3-Hydroxy-3-methyl-2-oxopentanoate <=> (R)-2,3-Dihydroxy-3-methylpentanoate. (R)-2,3-Dihydroxy-3-methylpentanoate + NADP+ <=> (R)-3-Hydroxy-3-methyl-2-oxopentanoate + NADPH + H+ (R05068, EC 1.1.1.86). Catalysed by ketol-acid reductoisomerase: ilvC.
(9) (R)-2,3-Dihydroxy-3-methylpentanoate => (S)-3-Methyl-2-oxopentanoic acid. (R)-2,3-Dihydroxy-3-methylpentanoate <=> (S)-3-Methyl-2-oxopentanoic acid + H2O (R05070, EC 4.2.1.9). Catalysed by dihydroxy-acid dehydratase: ilvD.
(10) (S)-3-Methyl-2-oxopentanoic acid => L-Isoleucine. L-Isoleucine + 2-Oxoglutarate <=> (S)-3-Methyl-2-oxopentanoic acid + L-Glutamate (R02199, EC 2.6.1.42). Catalysed by branched-chain amino acid aminotransferase: IS519_10340.

Leucine biosynthesis, 2-oxoisovalerate => 2-oxoisocaproate (module M00432, complete in this genome):
(1) 3-Methyl-2-oxobutanoic acid + Acetyl-CoA => alpha-Isopropylmalate. alpha-Isopropylmalate + CoA <=> Acetyl-CoA + 3-Methyl-2-oxobutanoic acid + H2O (R01213, EC 2.3.3.13). Catalysed by 2-isopropylmalate synthase: leuA (IS519_08415).
(2) alpha-Isopropylmalate <=> (2R,3S)-3-Isopropylmalate. alpha-Isopropylmalate <=> 2-Isopropylmaleate + H2O (R03968, EC 4.2.1.33). Catalysed by 3-isopropylmalate/(R)-2-methylmalate dehydratase large subunit: leuC (IS519_08425); 3-isopropylmalate/(R)-2-methylmalate dehydratase small subunit: leuD (IS519_08430). Then: (2R,3S)-3-Isopropylmalate <=> 2-Isopropylmaleate + H2O (R04001, EC 4.2.1.33). Catalysed by 3-isopropylmalate/(R)-2-methylmalate dehydratase large subunit: leuC; 3-isopropylmalate/(R)-2-methylmalate dehydratase small subunit: leuD.
(3) (2R,3S)-3-Isopropylmalate => 4-Methyl-2-oxopentanoate. (2R,3S)-3-Isopropylmalate + NAD+ <=> (2S)-2-Isopropyl-3-oxosuccinate + NADH + H+ (R04426, EC 1.1.1.85). Catalysed by 3-isopropylmalate dehydrogenase: leuB (IS519_08420). Then: 4-Methyl-2-oxopentanoate + CO2 <=> (2S)-2-Isopropyl-3-oxosuccinate (R01652). Non-enzymatic.

Isoleucine biosynthesis, pyruvate => 2-oxobutanoate (module M00535, partly present):
(1) Pyruvate => (R)-2-Methylmalate. Reaction R07399. No gene is listed for this step.
(2) (R)-2-Methylmalate => 2-Methylmaleate. (R)-2-Methylmalate <=> 2-Methylmaleate + H2O (R03896, EC 4.2.1.35). Catalysed by 3-isopropylmalate/(R)-2-methylmalate dehydratase large subunit: leuC; 3-isopropylmalate/(R)-2-methylmalate dehydratase small subunit: leuD.
(3) 2-Methylmaleate => D-erythro-3-Methylmalate. 2-Methylmaleate + H2O <=> D-erythro-3-Methylmalate (R03898, EC 4.2.1.35). Catalysed by 3-isopropylmalate/(R)-2-methylmalate dehydratase large subunit: leuC; 3-isopropylmalate/(R)-2-methylmalate dehydratase small subunit: leuD.
(4) D-erythro-3-Methylmalate => 2-Oxobutanoate. 2-Oxobutanoate + CO2 + NADH + H+ <=> D-erythro-3-Methylmalate + NAD+ (R00994, EC 1.1.1.85). Catalysed by 3-isopropylmalate dehydrogenase: leuB.

Further reactions:
* L-Threonine => 2-Oxobutanoate. L-Threonine <=> 2-Oxobutanoate + Ammonia (R00996, EC 4.3.1.19). Catalysed by threonine dehydratase: ilvA (IS519_10350).
* 3-Methyl-2-oxobutanoic acid <=> L-Valine. L-Valine + Pyruvate <=> 3-Methyl-2-oxobutanoic acid + L-Alanine (R01215, EC 2.6.1.66). Catalysed by valine--pyruvate aminotransferase: IS519_10510; alanine-synthesizing transaminase: IS519_05765.
* L-Leucine <=> 4-Methyl-2-oxopentanoate. L-Leucine + 2-Oxoglutarate <=> 4-Methyl-2-oxopentanoate + L-Glutamate (R01090, EC 2.6.1.42). Catalysed by branched-chain amino acid aminotransferase: IS519_10340.

Modules complete in this genome:
* Valine/isoleucine biosynthesis, pyruvate => valine / 2-oxobutanoate => isoleucine (M00019)
* Isoleucine biosynthesis, threonine => 2-oxobutanoate => isoleucine (M00570)
* Leucine biosynthesis, 2-oxoisovalerate => 2-oxoisocaproate (M00432)
